MapMan bin: DNA damage response > mismatch repair (MMR) > MSH2-x mismatch repair heterodimer components > component MSH2
Species: Glycine max
Database: MapMan bin assignment (PLAZA 5.0)
Identifier: 14.7.1.1
Parent bin: DNA damage response > mismatch repair (MMR) > MSH2-x mismatch repair heterodimer components

Genes assigned to this bin (1):
- LOC100792272 (DNA mismatch repair protein MSH2)
